Carbohydrates and related molecules in Pseudoxanthomonas spadix BD a59
Subsystem of EMBL GEMs Pseudoxanthomonas spadix BD a59, a genome-scale metabolic model of Pseudoxanthomonas spadix BD a59. It holds 3 reactions and 2 genes.
The model file names no subsystems; reactions are grouped by the subsystem or pathway that their identifiers have in BiGG, VMH, KEGG or MetaCyc, so a group may be only a fragment of its pathway.

reaction | equation | compartment | EC | gene rule | PMID
Aldehyde dehydrogenase  propanal  NAD | H2O + NAD+ + Propanal => 2 H+ + NADH + Propionate (n-C3:0) | cytosol | - | WP_043290477.1 | -
Aldehyde dehydrogenase  aminoacetaldehyde  NAD | H2O + NAD+ + Aminoacetaldehyde => Glycine + H+ + NADH | cytosol | - | WP_043290477.1 | -
FORAMD | H2O + Formamide => Formate + Ammonium | cytosol | 3.5.1.49 | WP_014160792.1 | -